Organism: Zymomonas mobilis subsp. mobilis ZM4 = ATCC 31821. Proteins placed by automatic annotation (unreviewed entries).

Sub-pathway: L-leucine from 3-methyl-2-oxobutanoate
Step 1 of 4: 2-isopropylmalate synthase (EC 2.3.3.13). Genes: leuA (ZMO0903, Q5NP33)
  3-methyl-2-oxobutanoate + acetyl-CoA + H2O = (2S)-2-isopropylmalate + CoA + H(+) [RHEA:21524]
Step 4 of 4: branched-chain-amino-acid transaminase (EC 2.6.1.42). Genes: ZMO0913 (Q5NP23)
  L-isoleucine + 2-oxoglutarate = (S)-3-methyl-2-oxopentanoate + L-glutamate [RHEA:24801]
  L-valine + 2-oxoglutarate = 3-methyl-2-oxobutanoate + L-glutamate [RHEA:24813]
  L-leucine + 2-oxoglutarate = 4-methyl-2-oxopentanoate + L-glutamate [RHEA:18321]

Pathway: L-leucine biosynthesis (amino-acid biosynthesis) in Zymomonas mobilis subsp. mobilis ZM4 = ATCC 31821.
